Methane metabolism - Tenacibaculum tangerinum
KEGG pathway ttg00680
Organism: Tenacibaculum tangerinum (Prokaryotes > Bacteria > Bacteroidota > Tenacibaculum)
Projected from a reference pathway through KEGG orthologs, so not all of it need apply to this organism.
Class: Metabolism > Energy metabolism

Methane is metabolized principally by methanotrophs and methanogens in the global carbon cycle. Methanotrophs consume methane as the only source of carbon, while methanogens produce methane as a metabolic byproduct. Methylotrophs, which are microorganisms that can obtain energy for growth by oxidizing one-carbon compounds, such as methanol and methane, are situated between methanotrophs and methanogens. Methanogens can obtain energy for growth by converting a limited number of substrates to methane under anaerobic conditions. Three types of methanogenic pathways are known: CO2 to methane, methanol to methane, and acetate to methane. Methanogens use 2-mercaptoethanesulfonate (CoM; coenzyme M) as the terminal methyl carrier in methanogenesis and have four enzymes for CoM biosynthesis. Coenzyme B-Coenzyme M heterodisulfide reductase (Hdr), requiring for the final reaction steps of methanogenic pathway, is divided into two types: cytoplasmic HdrABC in most methanogens and membrane-bound HdrED in Methanosarcina species. In methanotrophs and methyltrophs methane is oxidized to form formaldehyde, which is at the diverging point for further oxidation to CO2 for energy source and assimilation for biosynthesis. There are three pathways that convert formaldehyde to C2 or C3 compounds: serine pathway, ribulose monophosphate pathway, and xylulose monophosphate pathway. The first two pathways are found in prokaryotes and the third is found in yeast. As a special case of methylotrophs, various amines can be used as carbon sources in trimethylamine metabolism.

Serine biosynthesis, glycerate-3P => serine (module M00020, partly present):
1. 3-Phospho-D-glycerate => 3-Phosphonooxypyruvate. 3-Phospho-D-glycerate + NAD+ <=> 3-Phosphonooxypyruvate + NADH + H+ (R01513, EC 1.1.1.95). Catalysed by D-3-phosphoglycerate dehydrogenase / 2-oxoglutarate reductase: serA (P8625_15945), P8625_04820, P8625_12240.
2. 3-Phosphonooxypyruvate => O-Phospho-L-serine. O-Phospho-L-serine + 2-Oxoglutarate <=> 3-Phosphonooxypyruvate + L-Glutamate (R04173, EC 2.6.1.52). Catalysed by phosphoserine aminotransferase: serC (P8625_04815).
3. O-Phospho-L-serine => L-Serine. Reaction R00582. No gene is listed for this step.

Formaldehyde assimilation, xylulose monophosphate pathway (module M00344, partly present):
1. Formaldehyde => Glycerone. Reaction R01440. No gene is listed for this step.
2. Glycerone => Glycerone phosphate. Reaction R01011. No gene is listed for this step.
3. Glycerone phosphate <=> D-Fructose 1,6-bisphosphate. D-Fructose 1,6-bisphosphate <=> Glycerone phosphate + D-Glyceraldehyde 3-phosphate (R01068, EC 4.1.2.13). Catalysed by fructose-bisphosphate aldolase, class II: fbaA (P8625_12860).
4. D-Fructose 1,6-bisphosphate => D-Fructose 6-phosphate. D-Fructose 1,6-bisphosphate + H2O <=> D-Fructose 6-phosphate + Orthophosphate (R00762, EC 3.1.3.11). Catalysed by fructose-1,6-bisphosphatase I: fbp (P8625_12125).

Further reactions:
  Glycine => L-Serine. 5,10-Methylenetetrahydrofolate + Glycine + H2O <=> Tetrahydrofolate + L-Serine (R00945, EC 2.1.2.1). Catalysed by glycine hydroxymethyltransferase: glyA (P8625_04705).
  2-Phospho-D-glycerate <=> Phosphoenolpyruvate. 2-Phospho-D-glycerate <=> Phosphoenolpyruvate + H2O (R00658, EC 4.2.1.11). Catalysed by enolase 1/2/3: eno (P8625_15510).
  Phosphoenolpyruvate => Oxaloacetate. Orthophosphate + Oxaloacetate <=> H2O + Phosphoenolpyruvate + CO2 (R00345, EC 4.1.1.31). Catalysed by phosphoenolpyruvate carboxylase: P8625_07665.
  Oxaloacetate => (S)-Malate. (S)-Malate + NAD+ <=> Oxaloacetate + NADH + H+ (R00342, EC 1.1.1.37). Catalysed by malate dehydrogenase: mdh (P8625_14795).
  Coenzyme M 7-mercaptoheptanoylthreonine-phosphate heterodisulfide => Coenzyme B + Coenzyme M. Coenzyme M 7-mercaptoheptanoylthreonine-phosphate heterodisulfide + Dihydromethanophenazine <=> Coenzyme B + Coenzyme M + Methanophenazine (R04540, EC 1.8.98.1). Catalysed by heterodisulfide reductase subunit D: P8625_01810.
  Acetate <=> Acetyl phosphate. ATP + Acetate <=> ADP + Acetyl phosphate (R00315, EC 2.7.2.1). Catalysed by acetate kinase: P8625_07635.
  Acetyl phosphate <=> Acetyl-CoA. Acetyl-CoA + Orthophosphate <=> CoA + Acetyl phosphate (R00230, EC 2.3.1.8). Catalysed by phosphate acetyltransferase: pta (P8625_07640).
  Acetate <=> Acetyl-CoA. ATP + Acetate + CoA <=> AMP + Diphosphate + Acetyl-CoA (R00235, EC 6.2.1.1). Catalysed by acetyl-CoA synthetase: acs (P8625_00895).
  (2R)-3-Sulfolactate => 3-Sulfopyruvate. (2R)-3-Sulfolactate + NAD+ <=> 3-Sulfopyruvate + NADH + H+ (R07136, EC 1.1.1.37). Catalysed by malate dehydrogenase: mdh.
  D-Fructose 6-phosphate => D-Fructose 1,6-bisphosphate. ATP + D-Fructose 6-phosphate <=> ADP + D-Fructose 1,6-bisphosphate (R00756, EC 2.7.1.11). Catalysed by 6-phosphofructokinase 1: pfkA (P8625_01765).
  L-Serine => 5,10-Methylenetetrahydromethanopterin. L-Serine + 5,6,7,8-Tetrahydromethanopterin <=> 5,10-Methylenetetrahydromethanopterin + Glycine + H2O (R09099, EC 2.1.2.1). Catalysed by glycine hydroxymethyltransferase: glyA.
  2-Phospho-D-glycerate <=> 3-Phospho-D-glycerate (R01518, EC 5.4.2.12). Catalysed by 2,3-bisphosphoglycerate-independent phosphoglycerate mutase: gpmI (P8625_09210).

Compounds on the reference map, across all species:
CO2; Pyruvate; Acetyl-CoA; Acetate; Oxaloacetate; Glycine; Glyoxylate; Formate; L-Serine; Formaldehyde; Phosphoenolpyruvate; L-Tyrosine; D-Fructose 6-phosphate; Tetrahydrofolate; Glycerone phosphate; D-Glyceraldehyde 3-phosphate; Methanol; 5,10-Methylenetetrahydrofolate; (S)-Malate; Hydroxypyruvate; Glycerone; 3-Phospho-D-glycerate; D-Ribulose 5-phosphate; Methylamine; Acetyl phosphate; D-Xylulose 5-phosphate; CO; D-Glycerate; 2-Oxoadipate; D-Fructose 1,6-bisphosphate; Tyramine; Dimethylamine; Trimethylamine; Sulfoacetaldehyde; 2-Phospho-D-glycerate; Methanofuran; Coenzyme F420; Formylmethanofuran; O-Phospho-L-serine; S-Formylglutathione; N-Methyl-L-glutamate; Reduced coenzyme F420; Trimethylamine N-oxide; 5,6,7,8-Tetrahydromethanopterin; 5-Formyl-5,6,7,8-tetrahydromethanopterin; Methane; 3-Phosphonooxypyruvate; Coenzyme M; 2-(Methylthio)ethanesulfonate; 5,10-Methenyltetrahydromethanopterin; L-Malyl-CoA; 5,10-Methylenetetrahydromethanopterin; 5-Methyl-5,6,7,8-tetrahydromethanopterin; Coenzyme B; 5-Amino-6-(1-D-ribitylamino)uracil; Coenzyme M 7-mercaptoheptanoylthreonine-phosphate heterodisulfide; 3-Sulfopyruvate; D-arabino-Hex-3-ulose 6-phosphate; (2R)-O-Phospho-3-sulfolactate; (2R)-3-Sulfolactate; S-(Hydroxymethyl)glutathione; (R)-(Homo)2-citrate; 2-Oxopimelate; 2-Oxosuberate; 7-Oxoheptanoic acid; 7-Mercaptoheptanoic acid; 7-Mercaptoheptanoylthreonine; (-)-threo-Iso(homo)2-citrate; (R)-(Homo)3-citrate; (-)-threo-Iso(homo)3-citrate; 5-Methyl-H4SPT; Tetrahydrosarcinapterin; Coenzyme F420-3; Coenzyme F420-1; Coenzyme F420-0; 7,8-Didemethyl-8-hydroxy-5-deazariboflavin; (2S)-Lactyl-2-diphospho-5'-guanosine; (2S)-2-Phospholactate; cis-(Homo)2-aconitate; cis-(Homo)3-aconitate; gamma-Glutamyltyramine; (5-Formylfuran-3-yl)methyl phosphate; [5-(Aminomethyl)furan-3-yl]methyl phosphate; [5-(Aminomethyl)furan-3-yl]methyl diphosphate; (4-{4-[2-(gamma-L-Glutamylamino)ethyl]phenoxymethyl}furan-2-yl)methanamine; 5-Amino-5-(4-hydroxybenzyl)-6-(D-ribitylimino)-5,6-dihydrouracil; Dehydro coenzyme F420-0; Enolpyruvoyl-2-diphospho-5'-guanosine

Related pathways:
  Glycolysis / Gluconeogenesis; Pentose phosphate pathway; Glycine, serine and threonine metabolism; Lysine biosynthesis; Glyoxylate and dicarboxylate metabolism; Other carbon fixation pathways; Riboflavin metabolism; Folate biosynthesis; Nitrogen metabolism; Sulfur metabolism
